Pathway: Base excision repair - Prevotella veroralis
KEGG pathway pvf03410
Organism: Prevotella veroralis (Prokaryotes > Bacteria > Bacteroidota > Prevotella)
The steps and any description are KEGG's general ones. This genome's genes are matched to them by orthology.
Class: Genetic Information Processing > Replication and repair

Base excision repair (BER) is the predominant DNA damage repair pathway for the processing of small base lesions, derived from oxidation and alkylation damages. BER is normally defined as DNA repair initiated by lesion-specific DNA glycosylases and completed by either of the two sub-pathways: short-patch BER where only one nucleotide is replaced and long-patch BER where 2-13 nucleotides are replaced. Each sub-pathway of BER relies on the formation of protein complexes that assemble at the site of the DNA lesion and facilitate repair in a coordinated fashion. This process of complex formation appears to provide an increase in specificity and efficiency to the BER pathway, thereby facilitating the maintenance of genome integrity by preventing the accumulation of highly toxic repair intermediates.

## Genes
  nth (J5A55_04005): endonuclease III [K10773; EC 3.2.2.-, 4.2.99.18]
  ung (J5A55_07425): uracil-DNA glycosylase [K03648; EC 3.2.2.27]
  mutY (J5A55_06320): A/G-specific adenine glycosylase [K03575; EC 3.2.2.31]
  xth (J5A55_06085): exodeoxyribonuclease III [K01142; EC 3.1.11.2]
  polA (J5A55_08170): DNA polymerase I [K02335; EC 2.7.7.7]
  recJ (J5A55_02575): single-stranded-DNA-specific exonuclease RecJ [K07462; EC 3.1.-.-]
  ligA (J5A55_02655): NAD-dependent DNA ligase LigA [K01972; EC 6.5.1.2]
